L-kynurenine degradation in Geococcyx californianus

Class: Amino-acid degradation. Proteins placed by automatic annotation (unreviewed entries).

Sub-pathway: kynurenate from L-kynurenine
Step 1 of 2: kynurenine--oxoglutarate transaminase (EC 2.6.1.7); cysteine-S-conjugate beta-lyase (EC 4.4.1.13); kynurenine--glyoxylate transaminase (EC 2.6.1.63). Genes: Kyat3 (GEOCAL_R13196, A0A7K4IVD4)
  L-kynurenine + 2-oxoglutarate = kynurenate + L-glutamate + H2O [RHEA:65560]
  an S-substituted L-cysteine + H2O = a thiol + pyruvate + NH4(+) [RHEA:18121]
  L-kynurenine + glyoxylate = kynurenate + glycine + H2O [RHEA:65896]
  3-hydroxy-L-kynurenine + glyoxylate = xanthurenate + glycine + H2O [RHEA:65900]
